EMBL GEMs Nitratiruptor tergarcus DSM 16512: Reactions with no subsystem
Organism: Nitratiruptor tergarcus DSM 16512
9 reactions and 3 genes.

reaction | equation | compartment | EC | gene rule | PMID
ALCD4y: Alcohol dehydrogenase (butanol) NADP depnedent | Nicotinamide adenine dinucleotide phosphate + Butanol -> Butanal + H+ + Nicotinamide adenine dinucleotide phosphate - reduced | cytosol | 1.1.1, 1.1.1.-, 1.1.1.1 | - | -
H2CO3D2: Carboxylic acid dissociation | H+ + Bicarbonate <-> Carbonic acid | cytosol | - | - | -
HHDDI_1: 2-hydroxyhepta-2,4-diene-1,7-dioate isomerase | 2-Hydroxyhepta-2-4-dienedioate <-> 2-Oxohept-3-ene-1,7-dioate | cytosol | - | - | -
ICH: IMP cyclohydrolase | 5-Formamido-1-(5-phospho-D-ribosyl)imidazole-4-carboxamide -> H2O + IMP | cytosol | 3.5.4.10 | WP_084275885.1 | -
KDOCT | CTP + 3-Deoxy-D-manno-2-octulosonate -> CMP-3-deoxy-D-manno-octulosonate + Diphosphate | cytosol | 2.7.7.38 | WP_084275861.1 | -
NCTPPRT: Nicotinate phosphoribosyltransferase | Nicotinate D-ribonucleotide + Diphosphate <-> H+ + Nicotinate + 5-Phospho-alpha-D-ribose 1-diphosphate | cytosol | - | WP_084276132.1 | -
PPTHpp: Phosphonate hydrogenase (periplasm) | H2O + Phosphonate -> H2 + Phosphate | periplasm | - | - | -
SCYSSL_1: SCYSSL | 2 Reduced glutathione + S-Sulfo-L-cysteine <-> L-Cysteine + Oxidized glutathione + H+ + Sulfite | cytosol | - | - | -
Growth: Biomass reaction | 0.000215957 10-Formyltetrahydrofolate + 0.497466 L-Alanine + 0.000215957 S-Adenosyl-L-methionine + 0.286451 L-Arginine + 0.233442 L-Asparagine + 0.233442 L-Aspartate + 52.4155 ATP + 0.00504062 Calcium + 0.00504062 Chloride + 0.000557809 Coenzyme A + 9.68419e-05 Co2+ + 0.129292 CTP + 0.000686609 Cu2+ + 0.0886878 L-Cysteine + 0.0253397 DATP + 0.0261638 DCTP + 0.0261638 DGTP + 0.0253397 DTTP + 0.000215957 Flavin adenine dinucleotide oxidized + 0.00650293 Fe2+ + 0.00756142 Fe3+ + 0.254849 L-Glutamine + 0.254849 L-Glutamate + 0.59329 Glycine + 0.208303 GTP + 47.0666 H2O + 0.0917461 L-Histidine + 0.281354 L-Isoleucine + 0.189029 Potassium + 0.436303 L-Leucine + 0.332324 L-Lysine + 0.148832 L-Methionine + 0.00840103 Magnesium + 0.000215957 5,10-Methylenetetrahydrofolate + 0.000669178 Mn2+ + 9.68419e-05 Menaquinol 8 + 0.00177318 Nicotinamide adenine dinucleotide + 0.000432883 Nicotinamide adenine dinucleotide phosphate + 0.179414 L-Phenylalanine + 0.214074 L-Proline + 0.000215957 Pyridoxal 5'-phosphate + 0.000215957 Riboflavin + 0.208977 L-Serine + 0.004201 Sulfate + 0.000215957 5,6,7,8-Tetrahydrofolate + 0.000215957 Thiamine diphosphate + 0.245675 L-Threonine + 0.0550478 L-Tryptophan + 0.133541 L-Tyrosine + 0.0968419 Undecaprenyl-diphospho-N-acetylmuramoyl-(N-acetylglucosamine)-L-ala-D-glu-meso-2,6-diaminopimeloyl-D-ala-D-ala + 0.139553 UTP + 0.409798 L-Valine + 0.000330231 Zinc -> 52.2462 ADP + 52.2462 H+ + 52.242 Phosphate + 0.749462 Diphosphate | cytosol | - | - | -